Organism: Carpinus fangiana
Source: MapMan bin assignment (PLAZA 5.0)

Genes assigned to this bin (3):
- Cfa009337
- Cfa020602
- Cfa025082

MapMan bin: Protein homeostasis > ubiquitin-proteasome system > 26S proteasome > 20S core particle > beta-type components > component beta type-5
Identifier: 19.2.5.1.2.5
Parent bin: Protein homeostasis > ubiquitin-proteasome system > 26S proteasome > 20S core particle > beta-type components
